L-arginine degradation via ADI pathway in Paraburkholderia graminis C4D1M

Class: Amino-acid degradation. Proteins placed by automatic annotation (unreviewed entries).

Sub-pathway: carbamoyl phosphate from L-arginine
Step 1 of 2: arginine deiminase (EC 3.5.3.6). Genes: arcA (BgramDRAFT_4175, B1G450)
  L-arginine + H2O = L-citrulline + NH4(+) [RHEA:19597]
